PpGpp biosynthesis in Seongchinamella unica

Class: Purine metabolism. Proteins placed by automatic annotation (unreviewed entries).

Sub-pathway: ppGpp from GDP
Step 1 of 1: guanosine-3',5'-bis(diphosphate) 3'-diphosphatase (EC 3.1.7.2). Genes: spoT (E2F43_05655, A0A4R5LW68)
  guanosine 3',5'-bis(diphosphate) + H2O = GDP + diphosphate + H(+) [RHEA:14253]
